Phospholipid metabolism in secondary endosymbiont of Heteropsylla cubana

Class: Lipid metabolism. Proteins placed by automatic annotation (unreviewed entries).

Member: phosphate acyltransferase (EC 2.3.1.274). Genes: plsX (A35E_00572, J3TH32)
  a fatty acyl-[ACP] + phosphate = an acyl phosphate + holo-[ACP] [RHEA:42292]
